Selenocompound metabolism - Trichoderma asperellum
KEGG pathway tasp00450
Organism: Trichoderma asperellum (Eukaryotes > Fungi > Ascomycetes > Sordariomycetes)
Projected from a reference pathway through KEGG orthologs, so not all of it need apply to this organism.
Class: Metabolism > Metabolism of other amino acids

## Reactions
- Selenate => Adenylyl selenate. ATP + Selenate <=> Diphosphate + Adenylyl selenate (R04929, EC 2.7.7.4). Catalysed by sulfate adenylyltransferase: MET3 (36612803).
- Se-Methyl-L-selenocysteine => Methaneselenol. Se-Methyl-L-selenocysteine + H2O <=> Pyruvate + Ammonia + Methaneselenol (R09366, EC 4.4.1.1). Catalysed by cystathionine gamma-lyase: CYS3 (36617185).
- L-Selenocysteine => L-Selenocystathionine. O-Phosphorylhomoserine + L-Selenocysteine <=> L-Selenocystathionine + Orthophosphate (R04944, EC 2.5.1.48). Catalysed by cystathionine gamma-synthase: TrAFT101_005964 (36608585), TrAFT101_003318 (36618872), TrAFT101_008300 (36618919).
- L-Selenocystathionine => Selenohomocysteine. L-Selenocystathionine + H2O <=> Selenohomocysteine + Ammonia + Pyruvate (R04941, EC 4.4.1.13). Catalysed by cysteine-S-conjugate beta-lyase: MET2 (36617895).
- Selenohomocysteine => L-Selenomethionine. Selenohomocysteine + 5-Methyltetrahydropteroyltri-L-glutamate <=> L-Selenomethionine + Tetrahydropteroyltri-L-glutamate (R09365, EC 2.1.1.14). Catalysed by 5-methyltetrahydropteroyltriglutamate--homocysteine methyltransferase: MET26 (36617650).
- L-Selenomethionine => Methaneselenol. L-Selenomethionine + H2O <=> Methaneselenol + Ammonia + 2-Oxobutanoate (R04770, EC 4.4.1.1). Catalysed by cystathionine gamma-lyase: CYS3.
- L-Selenomethionine => Selenomethionyl-tRNA(Met). ATP + L-Selenomethionine + tRNA(Met) <=> AMP + Diphosphate + Selenomethionyl-tRNA(Met) (R04773, EC 6.1.1.10). Catalysed by methionyl-tRNA synthetase: TrAFT101_008574 (36608108), TrAFT101_006132 (36608472).
- L-Selenocysteine => L-Selenocystathionine. O-Succinyl-L-homoserine + L-Selenocysteine <=> L-Selenocystathionine + Succinate (R04946, EC 2.5.1.48). Catalysed by cystathionine gamma-synthase: TrAFT101_005964, TrAFT101_003318, TrAFT101_008300.
- Selenite => Hydrogen selenide. Hydrogen selenide + 3 NADP+ + 3 H2O <=> Selenite + 3 NADPH + 5 H+ (R03596, EC 1.8.1.9). Catalysed by thioredoxin reductase (NADPH): CYS9 (36610846).
- Methylselenic acid => Methaneselenol. 2 NADPH + 2 H+ + Methylselenic acid <=> 2 NADP+ + 2 H2O + Methaneselenol (R09372, EC 1.8.1.9). Catalysed by thioredoxin reductase (NADPH): CYS9.
